Organism: Carpinus fangiana
Source: MapMan bin assignment (PLAZA 5.0)

Genes assigned to this bin (1):
- Cfa005737

MapMan bin: Nucleotide metabolism > pyrimidines > catabolism > beta-ureidopropionase (PYD3)
Identifier: 6.2.4.5
Parent bin: Nucleotide metabolism > pyrimidines > catabolism
